Polyketide sugar unit biosynthesis - Planctomyces sp. SH-PL62
KEGG pathway plh00523
Organism: Planctomyces sp. SH-PL62 (Prokaryotes > Bacteria > Planctomycetota > Planctomyces)
The steps and any description are KEGG's general ones. This genome's genes are matched to them by orthology.
Class: Metabolism > Metabolism of terpenoids and polyketides

[dTDP-L-Rha biosynthesis, Glc-1P => dTDP-L-Rha (module M00793, complete in this genome)]
1) D-Glucose 1-phosphate => dTDP-glucose. dTTP + D-Glucose 1-phosphate <=> Diphosphate + dTDP-glucose (R02328, EC 2.7.7.24). Catalysed by glucose-1-phosphate thymidylyltransferase: rmlA (VT85_25715).
2) dTDP-glucose => dTDP-4-oxo-6-deoxy-D-glucose. dTDP-glucose <=> dTDP-4-oxo-6-deoxy-D-glucose + H2O (R06513, EC 4.2.1.46). Catalysed by dTDP-glucose 4,6-dehydratase: rfbB_1 (VT85_14750), rfbB_2 (VT85_25315).
3) dTDP-4-oxo-6-deoxy-D-glucose <=> dTDP-4-dehydro-beta-L-rhamnose (R06514, EC 5.1.3.13). Catalysed by dTDP-4-dehydrorhamnose 3,5-epimerase: VT85_00450, rfbC (VT85_25665).
4) dTDP-4-dehydro-beta-L-rhamnose => dTDP-L-rhamnose. dTDP-L-rhamnose + NADP+ <=> dTDP-4-dehydro-beta-L-rhamnose + NADPH + H+ (R02777, EC 1.1.1.133). Catalysed by dTDP-4-dehydrorhamnose reductase: rmlD_1 (VT85_04665), rmlD_2 (VT85_17050).

[Modules complete in this genome]
dTDP-L-Rha biosynthesis, Glc-1P => dTDP-L-Rha (M00793)
